MapMan bin: Protein translocation > nucleus > nucleocytoplasmic transport > nuclear pore complex (NPC) > nuclear basket > nucleoporin (NUA)
Species: Oryza sativa Kitaake
Database: MapMan bin assignment (PLAZA 5.0)
Identifier: 23.5.1.1.5.2
Parent bin: Protein translocation > nucleus > nucleocytoplasmic transport > nuclear pore complex (NPC) > nuclear basket

Genes assigned to this bin (1):
- OsKitaake02g328900
